Organism: Zea mays CML322
Source: MaizeGDB_E2P2_CML322 E2P2 pathway table (computationally predicted pathway/genome database)

Steps:
1. a CDP-diacylglycerol + L-serine => CMP + a phosphatidylserine + H+ (EC 2.7.8.8)
   enzyme: CDP-diacylglycerol--serine O-phosphatidyltransferase, encoded by Zm00025ab045570, Zm00025ab129540, Zm00025ab139260, Zm00025ab151220, Zm00025ab305180, Zm00025ab306250, Zm00025ab347460, Zm00025ab355810, Zm00025ab385270
2. a phosphatidylserine + H+ => a phosphatidylethanolamine + CO2 (EC 4.1.1.65)
   enzyme: phosphatidylserine decarboxylase, encoded by Zm00025ab376390

Genes (10): Zm00025ab045570, Zm00025ab129540, Zm00025ab139260, Zm00025ab151220, Zm00025ab305180, Zm00025ab306250, Zm00025ab347460, Zm00025ab355810, Zm00025ab385270, Zm00025ab376390

The pathway described above is: phosphatidylserine and phosphatidylethanolamine biosynthesis I

Identifier: PWY-5669
Pathway class: Phosphatidylethanolamine Biosynthesis; Phosphatidylserine Biosynthesis
Linked pathways: glycerone phosphate -> glycolysis I (from glucose 6-phosphate); a CDP-diacylglycerol -> CDP-diacylglycerol biosynthesis I
Evidence in the reference record: experimental

Summary (from the reference record of this pathway):
Phospholipids are the major structural components of biological membranes in plants, animals, and yeasts. In plants, phospholipids predominate extra-chloroplast membranes including the plasma membrane, mitochondria membrane, endoplasmic reticulum, and microsomal membrane, with phosphatidylcholine and phosphatidylethanolamine being the major constituents. Phospholipids are mostly synthesized in the endoplasmic reticulum membrane. Once synthesized, they are transported to other phospholipid containing membranes. There are at least three different pathways contribute to phosphatidylethanolamine biosynthesis, the decarboxylation pathway (depicted here), the phosphoethanolamine transfer pathway (phosphatidylethanolamine biosynthesis II), and the base (head group) exchange reaction (an L-1-phosphatidylethanolamine + L-serine → a 3-O-sn-phosphatidyl-L-serine + ethanolamine). The phosphoethanolamine transfer pathway (phosphatidylethanolamine biosynthesis II) is believed to be the major pathway in phosphatidylserine biosynthesis.
